Organism: Fusarium vanettenii 77-13-4. Proteins placed by automatic annotation (unreviewed entries).

Member: sulfate adenylyltransferase (EC 2.7.7.4); adenylyl-sulfate kinase (EC 2.7.1.25). Genes: MET3 (NECHADRAFT_35700, C7YN61)
  sulfate + ATP + H(+) = adenosine 5'-phosphosulfate + diphosphate [RHEA:18133]
  adenosine 5'-phosphosulfate + ATP = 3'-phosphoadenylyl sulfate + ADP + H(+) [RHEA:24152]

Pathway: sulfate assimilation (sulfur metabolism) in Fusarium vanettenii 77-13-4.
